L-tryptophan biosynthesis in Shimia abyssi

Class: Amino-acid biosynthesis. Proteins placed by automatic annotation (unreviewed entries).

Sub-pathway: L-tryptophan from chorismate
Step 1 of 5: anthranilate synthase (EC 4.1.3.27). Genes: trpE (CLV88_103319, A0A2P8FG39)
  chorismate + L-glutamine = anthranilate + pyruvate + L-glutamate + H(+) [RHEA:21732]
Step 2 of 5: anthranilate phosphoribosyltransferase (EC 2.4.2.18). Genes: trpD (CLV88_103314, A0A2P8FG21)
  N-(5-phospho-beta-D-ribosyl)anthranilate + diphosphate = 5-phospho-alpha-D-ribose 1-diphosphate + anthranilate [RHEA:11768]
Step 3 of 5: phosphoribosylanthranilate isomerase (EC 5.3.1.24). Genes: trpF (CLV88_105199, A0A2P8FDH5)
  N-(5-phospho-beta-D-ribosyl)anthranilate = 1-(2-carboxyphenylamino)-1-deoxy-D-ribulose 5-phosphate [RHEA:21540]
Step 4 of 5: indole-3-glycerol-phosphate synthase (EC 4.1.1.48). Genes: trpC (CLV88_103312, A0A2P8FG27)
  1-(2-carboxyphenylamino)-1-deoxy-D-ribulose 5-phosphate + H(+) = (1S,2R)-1-C-(indol-3-yl)glycerol 3-phosphate + CO2 + H2O [RHEA:23476]
Step 5 of 5: tryptophan synthase (EC 4.2.1.20). Genes: trpA (CLV88_105172, A0A2P8FDF4), trpB (CLV88_105187, A0A2P8FDI2)
  (1S,2R)-1-C-(indol-3-yl)glycerol 3-phosphate + L-serine = D-glyceraldehyde 3-phosphate + L-tryptophan + H2O [RHEA:10532]
